# External stimuli response > salinity > gibberellin-abscisic acid signalling pathways crosstalk

Organism: Gossypium hirsutum
Source: MapMan bin assignment (PLAZA 5.0)

External stimuli response > salinity > gibberellin-abscisic acid signalling pathways crosstalk > transcription factor (DELLA) (8):
- Gohir.A01G150200
- Gohir.A05G020400
- Gohir.A06G059100
- Gohir.A07G078700
- Gohir.D01G143500
- Gohir.D05G021500
- Gohir.D06G057300
- Gohir.D07G083800

External stimuli response > salinity > gibberellin-abscisic acid signalling pathways crosstalk > ubiquitin protein ligase (XERICO) (8):
Gohir.A07G088100, Gohir.A07G163300, Gohir.A07G193300, Gohir.A11G147900, Gohir.D07G093000, Gohir.D07G170300, Gohir.D07G199500, Gohir.D11G154700

Identifier: 26.6.2
Parent bin: External stimuli response > salinity
Child terms with annotated genes: External stimuli response > salinity > gibberellin-abscisic acid signalling pathways crosstalk > transcription factor (DELLA) (8); External stimuli response > salinity > gibberellin-abscisic acid signalling pathways crosstalk > ubiquitin protein ligase (XERICO) (8)
